Organism: Carassius auratus. Proteins placed by automatic annotation (unreviewed entries).

Member: very-long-chain 3-oxoacyl-CoA synthase (EC 2.3.1.199). Genes: LOC113041848 (A0A6P6J7C0), elovl2 (A0A6P6PK13)
  a very-long-chain acyl-CoA + malonyl-CoA + H(+) = a very-long-chain 3-oxoacyl-CoA + CO2 + CoA [RHEA:32727]
Member: very-long-chain 3-oxoacyl-CoA synthase (EC 2.3.1.199). Genes: LOC113113012 (A0A6P6QN57)
  a very-long-chain acyl-CoA + malonyl-CoA + H(+) = a very-long-chain 3-oxoacyl-CoA + CO2 + CoA [RHEA:32727]
  (5Z,8Z,11Z,14Z)-eicosatetraenoyl-CoA + malonyl-CoA + H(+) = (7Z,10Z,13Z,16Z)-3-oxodocosatetraenoyl-CoA + CO2 + CoA [RHEA:36475]
  (9Z,12Z)-octadecadienoyl-CoA + malonyl-CoA + H(+) = (11Z,14Z)-3-oxoicosa-11,14-dienoyl-CoA + CO2 + CoA [RHEA:36503]
  (9Z,12Z,15Z)-octadecatrienoyl-CoA + malonyl-CoA + H(+) = (11Z,14Z,17Z)-3-oxoeicosatrienoyl-CoA + CO2 + CoA [RHEA:36523]
  (9Z)-octadecenoyl-CoA + malonyl-CoA + H(+) = 3-oxo-(11Z)-eicosenoyl-CoA + CO2 + CoA [RHEA:36511]
  (11Z)-octadecenoyl-CoA + malonyl-CoA + H(+) = 3-oxo-(13Z)-eicosenoyl-CoA + CO2 + CoA [RHEA:39679]
  (9Z)-hexadecenoyl-CoA + malonyl-CoA + H(+) = 3-oxo-(11Z)-octadecenoyl-CoA + CO2 + CoA [RHEA:39675]
  (6Z,9Z,12Z)-octadecatrienoyl-CoA + malonyl-CoA + H(+) = 3-oxo-(8Z,11Z,14Z)-eicosatrienoyl-CoA + CO2 + CoA [RHEA:35379]
  (6Z,9Z,12Z,15Z)-octadecatetraenoyl-CoA + malonyl-CoA + H(+) = 3-oxo-(8Z,11Z,14Z,17Z)-eicosatetraenoyl-CoA + CO2 + CoA [RHEA:35391]
Member: very-long-chain 3-oxoacyl-CoA synthase (EC 2.3.1.199). Genes: elovl5 (A0A6P6L7M3)
  a very-long-chain acyl-CoA + malonyl-CoA + H(+) = a very-long-chain 3-oxoacyl-CoA + CO2 + CoA [RHEA:32727]
  (5Z,8Z,11Z,14Z)-eicosatetraenoyl-CoA + malonyl-CoA + H(+) = (7Z,10Z,13Z,16Z)-3-oxodocosatetraenoyl-CoA + CO2 + CoA [RHEA:36475]
  (9Z)-octadecenoyl-CoA + malonyl-CoA + H(+) = 3-oxo-(11Z)-eicosenoyl-CoA + CO2 + CoA [RHEA:36511]
  (9Z,12Z)-octadecadienoyl-CoA + malonyl-CoA + H(+) = (11Z,14Z)-3-oxoicosa-11,14-dienoyl-CoA + CO2 + CoA [RHEA:36503]
  (9Z,12Z,15Z)-octadecatrienoyl-CoA + malonyl-CoA + H(+) = (11Z,14Z,17Z)-3-oxoeicosatrienoyl-CoA + CO2 + CoA [RHEA:36523]
  (6Z,9Z,12Z)-octadecatrienoyl-CoA + malonyl-CoA + H(+) = 3-oxo-(8Z,11Z,14Z)-eicosatrienoyl-CoA + CO2 + CoA [RHEA:35379]
  (11Z)-octadecenoyl-CoA + malonyl-CoA + H(+) = 3-oxo-(13Z)-eicosenoyl-CoA + CO2 + CoA [RHEA:39679]
  (6Z,9Z,12Z,15Z)-octadecatetraenoyl-CoA + malonyl-CoA + H(+) = 3-oxo-(8Z,11Z,14Z,17Z)-eicosatetraenoyl-CoA + CO2 + CoA [RHEA:35391]
  (9Z)-hexadecenoyl-CoA + malonyl-CoA + H(+) = 3-oxo-(11Z)-octadecenoyl-CoA + CO2 + CoA [RHEA:39675]
Other members. Genes: LOC113042868 (A0A6P6JB48), LOC113043033 (A0A6P6JE75), LOC113060802 (A0A6P6LML3), LOC113066630 (A0A6P6MCU2)

Pathway: polyunsaturated fatty acid biosynthesis (lipid metabolism) in Carassius auratus.
